# Protein translocation > chloroplast > inner envelope TIC translocation system > redox regulon complex

Organism: Solanum lycopersicum
Source: MapMan bin assignment (PLAZA 5.0)

Protein translocation > chloroplast > inner envelope TIC translocation system > redox regulon complex > component Tic32 (6):
Solyc03g025410.4, LOC101261938, Solyc03g025390.3, LOC101255321, LOC101258230, Solyc03g025370.3

Protein translocation > chloroplast > inner envelope TIC translocation system > redox regulon complex > component Tic55 (1):
- LOC101252762 (protein TIC 55, chloroplastic)

Protein translocation > chloroplast > inner envelope TIC translocation system > redox regulon complex > component Tic62 (1):
- LOC101245302 (protein TIC 62, chloroplastic)

Identifier: 23.1.3.5
Parent bin: Protein translocation > chloroplast > inner envelope TIC translocation system
Child terms with annotated genes: Protein translocation > chloroplast > inner envelope TIC translocation system > redox regulon complex > component Tic32 (6); Protein translocation > chloroplast > inner envelope TIC translocation system > redox regulon complex > component Tic55 (1); Protein translocation > chloroplast > inner envelope TIC translocation system > redox regulon complex > component Tic62 (1)
